Pathway: cAMP signaling pathway - Apodemus sylvaticus (European woodmouse)
KEGG pathway asyl04024
Organism: Apodemus sylvaticus (European woodmouse) (Eukaryotes > Animals > Mammals > Rodents)
The steps and any description are KEGG's general ones. This genome's genes are matched to them by orthology.
Class: Environmental Information Processing > Signal transduction

[Interactions and regulation (reference wiring, genes placed by orthology)]
- Prostaglandin I2 activates Adrb1 group (Adrb1, Adrb2, Drd1, Drd5, Adora2a, Htr4, Htr6, Ptger2, Adcyap1r1, Vipr2, Crhr1, Crhr2, Lhcgr, Tshr, Mc2r, Glp1r, Gpr119, Fshr, Gipr, Npr1).
- Adrb1 group activates 127684725 [GNAS]/127686338 [GNAS]/127686341 [GNAS].
- 127684725 [GNAS]/127686338 [GNAS]/127686341 [GNAS] activates Adcy1 group (Adcy1, Adcy2, Adcy3, Adcy4, Adcy5, Adcy6, Adcy7, Adcy8, Adcy9).
- Adcy1 group activates 3',5'-Cyclic AMP.
- 3',5'-Cyclic AMP activates Hcn2/Hcn4, Cnga1 group (Cnga1, Cnga3, Cnga4, Cngb1, Cngb3), Rapgef3, Prkaca/Prkacb and Popdc1/Popdc2/Popdc3.
- Rapgef3 activates Rras/Rras2, Mapk8/Mapk9/Mapk10 and Rap1a/Rap1b.
- Rras/Rras2 activates Pld1/Pld2 and Plce1.
- Plce1 activates Diacylglycerol and D-myo-Inositol 1,4,5-trisphosphate.
- Pld1/Pld2 activates Phosphatidate.
- Rap1a/Rap1b activates Plce1, Tiam1, Vav3/Vav2/Vav1, Arap3, Afdn, Pik3cd group (Pik3cd, Pik3ca, Pik3cb, Pik3r1, Pik3r2, Pik3r3), Braf/127682052 [BRAF] and Raf1.
- Vav3/Vav2/Vav1 activates Rac1/Rac2/Rac3.
- Rac1/Rac2/Rac3 activates Pak1.
- Tiam1 activates Rac1/Rac2/Rac3.
- Arap3 inhibits Rhoa/127678704 [RHOA].
- Braf/127682052 [BRAF] activates Map2k1/Map2k2 by phosphorylation.
- Map2k1/Map2k2 activates Mapk1/Mapk3 by phosphorylation.
- Mapk1/Mapk3 activates Creb1 group (Creb1, Creb3l3, Creb3l2, Creb3, Creb3l4, Creb3l1, Creb5) by phosphorylation.
- Creb1 group induces expression of Bdnf, Fos and Jun.
- Raf1 activates Map2k1/Map2k2 by phosphorylation.
- Pik3cd group indirectly activates Akt2/Akt1/Akt3.
- Prkaca/Prkacb activates Sox9 and Orai1.
- Prkaca/Prkacb inhibits Bad, Rhoa/127678704 [RHOA], Nfatc1, Gli3 and Raf1 by phosphorylation.
- Prkaca/Prkacb activates Ppp1r1b, the complex of Ep300/Crebbp + Creb1 group, the complex of Nfkb1/Rela + Nfkbia, Ppara, Pln, Ryr2, Grin1 group (Grin1, Grin2a, Grin2b, Grin2c, Grin2d, Grin3a, Grin3b), Gria1 group (Gria1, Gria2, Gria3, 127689862 [GRIA4]), Cftr, Fxyd1, Slc9a1, Atp2b1 group (Atp2b1, Atp2b3, Atp2b2, Atp2b4), Cacna1c group (Cacna1c, Cacna1d, Cacna1f, Cacna1s), Pde3a group (Pde3a, Pde3b, Pde4d, Pde4c, Pde4a, Pde10a, 127681000 [PDE4]), Lipe and Tnni3 by phosphorylation.
- Ppp1r1b inhibits Ppp1cc/Ppp1cb/Ppp1ca.
- Ppp1cc/Ppp1cb/Ppp1ca inhibits Creb1 group.
- Gli3 induces expression of Gli1, 127665159 [PTCH1] and Hhip.
- Nfatc1 induces expression of F2r.
- Ppara induces expression of Acox1/Acox3.
- Sox9 induces expression of Amh.
- Rhoa/127678704 [RHOA] activates Rock1/Rock2.
- Rock1/Rock2 inhibits Ppp1r12a by phosphorylation.
- Ppp1r12a inhibits Myl9 by dephosphorylation.
- Fxyd1 binds Atp1a3 group (Atp1a3, Atp1a1, Atp1b4, Atp1b3, Atp1b2, Atp1b1, Fxyd2, 127697461 [ATP1A]).
- Popdc1/Popdc2/Popdc3 binds Kcnk2.
- Oleoylethanolamide activates Adrb1 group.
- L-Adrenaline activates Adrb1 group and Adrb2 group (Adrb2, Htr1f, Htr1a, Htr1d, Htr1b, Chrm1, Chrm2, Drd2, Gabbr1, Gabbr2, Adora1, Ednra, Npy1r, Sstr1, Sstr2, Sstr5, Hcar1, Ffar2, Sucnr1, Ptger3, Oxtr, Ghsr, 127672930 [HCAR2_3]).
- Adrb2 group activates Gnai1/Gnai3/Gnai2.
- Gnai1/Gnai3/Gnai2 inhibits Adcy1 group.
- Vip activates Adrb1 group.
- Gcg activates Adrb1 group.
- Gpha2/Gphb5 activates Adrb1 group.
- L-Noradrenaline activates Adrb1 group and Adrb2 group.
- Cga/Tshb activates Adrb1 group.
- Gip activates Adrb1 group.
- Nppa activates Adrb1 group.
- Crh activates Adrb1 group.
- Cga/Fshb activates Adrb1 group.
- Adcyap1 activates Adrb1 group.
- Pomc activates Adrb1 group.
- Cga/127669329 [LHB] activates Adrb1 group.
- Serotonin activates Adrb1 group and Adrb2 group.
- Dopamine activates Adrb1 group and Adrb2 group.
- 3-Hydroxyoctanoate activates Adrb2 group.
- 4-Aminobutanoate activates Adrb2 group.
- Edn1/Edn3 activates Adrb2 group.
- (S)-Lactate activates Adrb2 group.
- Sst activates Adrb2 group.
- Adenosine activates Adrb1 group and Adrb2 group.
- Acetylcholine activates Adrb2 group.
- (R)-3-Hydroxybutanoate activates Adrb2 group.
- Succinate activates Adrb2 group.
- Prostaglandin E2 activates Adrb1 group and Adrb2 group.
- Npy activates Adrb2 group.
- Ghrl activates Adrb2 group.
- Oxt activates Adrb2 group.
- Calcium cation activates Calml3 group (Calml3, Calm3, Calm1, Calm2, Calml4, 127665028 [CALM], 127674667 [CALM]).
- Calml3 group activates Adcy1 group.
- Camk2a group (Camk2a, Camk2d, Camk2g, Camk2b, Camk4) inhibits Adcy1 group.
- Camk2a group inhibits Pde3a group by phosphorylation.
- Nfkb1/Rela induces expression of Amh.

[Genes]
- Acox1 (127693263): acyl-CoA oxidase [K00232; EC 1.3.3.6]
- Acox3 (127696035): acyl-CoA oxidase [K00232; EC 1.3.3.6]
- Pik3cd (127681686): phosphatidylinositol-4,5-bisphosphate 3-kinase catalytic subunit alpha/beta/delta [K00922; EC 2.7.1.153]
- Pik3ca (127683433): phosphatidylinositol-4,5-bisphosphate 3-kinase catalytic subunit alpha/beta/delta [K00922; EC 2.7.1.153]
- Pik3cb (127689538): phosphatidylinositol-4,5-bisphosphate 3-kinase catalytic subunit alpha/beta/delta [K00922; EC 2.7.1.153]
- Pld1 (127683458): phospholipase D1/2 [K01115; EC 3.1.4.4]
- Pld2 (127694251): phospholipase D1/2 [K01115; EC 3.1.4.4]
- Fxyd2 (127689142): (RefSeq) sodium/potassium-transporting ATPase subunit gamma isoform X1 [K01538]
- Atp1a3 (127673365): (RefSeq) sodium/potassium-transporting ATPase subunit alpha-3 [K01539; EC 7.2.2.13]
- Atp1a1 (127682892): (RefSeq) sodium/potassium-transporting ATPase subunit alpha-1 [K01539; EC 7.2.2.13]
- 127697461: sodium/potassium-transporting ATPase subunit alpha-2 [K01539; EC 7.2.2.13]
- Atp1b4 (127675654): sodium/potassium-transporting ATPase subunit beta [K01540]
- Atp1b3 (127688701): sodium/potassium-transporting ATPase subunit beta [K01540]
- Atp1b2 (127694732): sodium/potassium-transporting ATPase subunit beta [K01540]
- Atp1b1 (127697191): sodium/potassium-transporting ATPase subunit beta [K01540]
- Bad (127691417): Bcl-2-antagonist of cell death [K02158]
- Calml3 (127665027): (RefSeq) calmodulin-like protein 3 [K02183]
- 127665028: calmodulin-4 [K02183]
- 127674667: calmodulin-beta-like [K02183]
- Calm3 (127676286): (RefSeq) calmodulin-3 [K02183]
- Calm1 (127687034): (RefSeq) calmodulin-1 [K02183]
- Calm2 (127687689): (RefSeq) calmodulin-2 [K02183]
- Calml4 (127688935): (RefSeq) calmodulin-like protein 4 isoform X1 [K02183]
- Nfkb1 (127682655): nuclear factor NF-kappa-B p105 subunit [K02580]
- Pik3r1 (127667050): phosphoinositide-3-kinase regulatory subunit alpha/beta/delta [K02649]
- Pik3r2 (127668454): phosphoinositide-3-kinase regulatory subunit alpha/beta/delta [K02649]
- Pik3r3 (127681120): phosphoinositide-3-kinase regulatory subunit alpha/beta/delta [K02649]
- F2r (127666843): (RefSeq) proteinase-activated receptor 1 [K03914]
- Chrm1 (127678324): (RefSeq) muscarinic acetylcholine receptor M1 [K04129]
- Chrm2 (127678474): (RefSeq) muscarinic acetylcholine receptor M2 [K04130]
- Adrb1 (127685545): (RefSeq) beta-1 adrenergic receptor [K04141]
- Adrb2 (127663708): (RefSeq) beta-2 adrenergic receptor [K04142]
- Drd1 (127664838): (RefSeq) D(1A) dopamine receptor [K04144]
- Drd2 (127689908): (RefSeq) D(2) dopamine receptor isoform X1 [K04145]
- Htr1f (127665911): (RefSeq) 5-hydroxytryptamine receptor 1F [K04153]
- Htr1a (127666479): (RefSeq) 5-hydroxytryptamine receptor 1A [K04153]
- Htr1d (127680139): (RefSeq) 5-hydroxytryptamine receptor 1D [K04153]
- Htr1b (127689634): (RefSeq) 5-hydroxytryptamine receptor 1B [K04153]
- Htr4 (127663616): (RefSeq) 5-hydroxytryptamine receptor 4 [K04160]
- Htr6 (127680153): (RefSeq) 5-hydroxytryptamine receptor 6 [K04162]
- Ednra (127671843): (RefSeq) endothelin-1 receptor [K04197]
- Mc2r (127664001): (RefSeq) adrenocorticotropic hormone receptor [K04200]
- Npy1r (127668583): (RefSeq) neuropeptide Y receptor type 1 [K04204]
- Sstr1 (127686661): (RefSeq) somatostatin receptor type 1 [K04217]
- Sstr2 (127694609): (RefSeq) somatostatin receptor type 2 isoform X1 [K04218]
- Sstr5 (127695096): (RefSeq) somatostatin receptor type 5 [K04221]
- Oxtr (127679022): (RefSeq) oxytocin receptor [K04229]
- Fshr (127686776): (RefSeq) follicle-stimulating hormone receptor isoform X1 [K04247]
- Lhcgr (127687703): (RefSeq) lutropin-choriogonadotropic hormone receptor isoform X1 [K04248]
- Tshr (127687057): (RefSeq) thyrotropin receptor [K04249]
- Ptger2 (127691702): (RefSeq) prostaglandin E2 receptor EP2 subtype isoform X1 [K04259]
- Ptger3 (127682529): (RefSeq) prostaglandin E2 receptor EP3 subtype isoform X1 [K04260]
- Adora1 (127697569): (RefSeq) adenosine receptor A1 [K04265]
- Adora2a (127670031): (RefSeq) adenosine receptor A2a [K04266]
- Ghsr (127682405): (RefSeq) growth hormone secretagogue receptor type 1 [K04284]
- Ffar2 (127671368): (RefSeq) free fatty acid receptor 2 [K04328]
- Prkaca (127671704): (RefSeq) cAMP-dependent protein kinase catalytic subunit alpha [K04345; EC 2.7.11.11]
- Prkacb (127682569): (RefSeq) cAMP-dependent protein kinase catalytic subunit beta isoform X1 [K04345; EC 2.7.11.11]
- Rap1a (127682851): (RefSeq) ras-related protein Rap-1A isoform X1 [K04353]
- Bdnf (127684471): brain-derived neurotrophic factor [K04355]
- Braf (127678509): B-Raf proto-oncogene serine/threonine-protein kinase [K04365; EC 2.7.11.1]
- 127682052: B-Raf proto-oncogene serine/threonine-protein kinase [K04365; EC 2.7.11.1]
- Raf1 (127679072): RAF proto-oncogene serine/threonine-protein kinase [K04366; EC 2.7.11.1]
- Map2k1 (127688925): mitogen-activated protein kinase kinase 1 [K04368; EC 2.7.12.2]
- Map2k2 (127670680): mitogen-activated protein kinase kinase 2 [K04369; EC 2.7.12.2]
- Mapk1 (127665757): (RefSeq) mitogen-activated protein kinase 1 [K04371; EC 2.7.11.24]
- Mapk3 (127696363): (RefSeq) mitogen-activated protein kinase 3 [K04371; EC 2.7.11.24]
- Fos (127687102): proto-oncogene protein c-fos [K04379]
- Rac1 (127673107): (RefSeq) ras-related C3 botulinum toxin substrate 1 [K04392]
- Pak1 (127665772): (RefSeq) LOW QUALITY PROTEIN: serine/threonine-protein kinase PAK 1 [K04409; EC 2.7.11.1]
- Mapk8 (127690613): mitogen-activated protein kinase 8/9/10 (c-Jun N-terminal kinase) [K04440; EC 2.7.11.24]
- Mapk9 (127693530): mitogen-activated protein kinase 8/9/10 (c-Jun N-terminal kinase) [K04440; EC 2.7.11.24]
- Mapk10 (127696261): mitogen-activated protein kinase 8/9/10 (c-Jun N-terminal kinase) [K04440; EC 2.7.11.24]
- Nfatc1 (127664017): nuclear factor of activated T-cells, cytoplasmic 1 [K04446]
- Jun (127680955): transcription factor AP-1 [K04448]
- Akt2 (127672764): RAC serine/threonine-protein kinase [K04456; EC 2.7.11.1]
- Akt1 (127686902): RAC serine/threonine-protein kinase [K04456; EC 2.7.11.1]
- Akt3 (127697194): RAC serine/threonine-protein kinase [K04456; EC 2.7.11.1]
- Ep300 (127668181): (RefSeq) histone acetyltransferase p300 isoform X1 [K04498; EC 2.3.1.48]
- Crebbp (127695396): (RefSeq) CREB-binding protein isoform X1 [K04498; EC 2.3.1.48]
- 127678704: transforming protein RhoA-like [K04513]
- Rhoa (127688540): (RefSeq) transforming protein RhoA [K04513]
- Rock1 (127698095): (RefSeq) rho-associated protein kinase 1 isoform X1 [K04514; EC 2.7.11.39]
- Camk2a (127663839): calcium/calmodulin-dependent protein kinase (CaM kinase) II [K04515; EC 2.7.11.17]
- Camk2d (127682712): calcium/calmodulin-dependent protein kinase (CaM kinase) II [K04515; EC 2.7.11.17]
- Camk2g (127690497): calcium/calmodulin-dependent protein kinase (CaM kinase) II [K04515; EC 2.7.11.17]
- Camk2b (127696458): calcium/calmodulin-dependent protein kinase (CaM kinase) II [K04515; EC 2.7.11.17]
- Crhr1 (127693610): (RefSeq) corticotropin-releasing factor receptor 1 [K04578]
- Crhr2 (127677461): (RefSeq) corticotropin-releasing factor receptor 2 isoform X1 [K04579]
- Gipr (127683796): (RefSeq) gastric inhibitory polypeptide receptor [K04580]
- Glp1r (127669557): (RefSeq) glucagon-like peptide 1 receptor [K04581]
- Adcyap1r1 (127678653): (RefSeq) pituitary adenylate cyclase-activating polypeptide type I receptor isoform X1 [K04587]
- Vipr2 (127686800): (RefSeq) vasoactive intestinal polypeptide receptor 2 [K04590]
- Gabbr1 (127669742): (RefSeq) gamma-aminobutyric acid type B receptor subunit 1 isoform X1 [K04615]
- Gabbr2 (127680776): (RefSeq) gamma-aminobutyric acid type B receptor subunit 2 [K04615]
- Gnai1 (127678282): (RefSeq) guanine nucleotide-binding protein G(i) subunit alpha-1 [K04630]
- Gnai3 (127682810): (RefSeq) guanine nucleotide-binding protein G(i) subunit alpha-3 [K04630]
- Gnai2 (127688565): (RefSeq) guanine nucleotide-binding protein G(i) subunit alpha-2 [K04630]
- 127684725: neuroendocrine secretory protein 55 [K04632]
- 127686338: guanine nucleotide-binding protein G(s) subunit alpha isoforms XLas [K04632]
- 127686341: guanine nucleotide-binding protein G(s) subunit alpha isoform X1 [K04632]
- Amh (127671001): anti-mullerian hormone [K04665]
- Nfkbia (127687319): NF-kappa-B inhibitor alpha [K04734]
- Rela (127692218): transcription factor p65 [K04735]
- Cacna1c (127679108): voltage-dependent calcium channel L type alpha-1C [K04850]
- Cacna1d (127690805): voltage-dependent calcium channel L type alpha-1D [K04851]
- Cacna1f (127675539): voltage-dependent calcium channel L type alpha-1F [K04853]
- Cacna1s (127697637): voltage-dependent calcium channel L type alpha-1S [K04857]
- Kcnk2 (127697628): potassium channel subfamily K member 2 [K04913]
- Cnga1 (127696340): cyclic nucleotide gated channel alpha 1 [K04948]
- Cnga3 (127692801): cyclic nucleotide gated channel alpha 3 [K04950]
- Cnga4 (127680387): cyclic nucleotide gated channel alpha 4 [K04951]
- Cngb1 (127672149): cyclic nucleotide gated channel beta 1 [K04952]
- Cngb3 (127680215): cyclic nucleotide gated channel beta 3 [K04953]
- Hcn2 (127670799): hyperpolarization activated cyclic nucleotide-gated potassium channel 2 [K04955]
- Hcn4 (127688972): hyperpolarization activated cyclic nucleotide-gated potassium channel 4 [K04957]
- Ryr2 (127664618): ryanodine receptor 2 [K04962]
- Cftr (127678380): cystic fibrosis transmembrane conductance regulator [K05031; EC 5.6.1.6]
- Gria1 (127693974): glutamate receptor 1 [K05197]
- Gria2 (127683236): glutamate receptor 2 [K05198]
- Gria3 (127675176): glutamate receptor 3 [K05199]
- 127689862: glutamate receptor 4 [K05200]
- Grin1 (127684083): glutamate receptor ionotropic, NMDA 1 [K05208]
- Grin2a (127693998): glutamate receptor ionotropic, NMDA 2A [K05209]
- Grin2b (127677723): glutamate receptor ionotropic, NMDA 2B [K05210]
- Grin2c (127694166): glutamate receptor ionotropic, NMDA 2C [K05211]
- Grin2d (127668907): glutamate receptor ionotropic, NMDA 2D [K05212]
- Grin3a (127680241): glutamate receptor ionotropic, NMDA 3A [K05213]
- Grin3b (127670717): glutamate receptor ionotropic, NMDA 3B [K05214]
- Edn3 (127686349): endothelin-3 [K05227]
- Pomc (127686731): proopiomelanocortin [K05228]
- Npy (127677446): neuropeptide Y [K05232]
- Sst (127666066): somatostatin [K05237]
- Oxt (127685927): oxytocin-neurophysin 1 [K05243]
- Fshb (127684469): follitropin subunit beta [K05250]
- Tshb (127682157): thyrotropin subunit beta [K05251]
- Ghrl (127678078): ghrelin [K05254]
- Crh (127682415): corticotropin-releasing hormone [K05256]
- Gip (127694348): gastric inhibitory polypeptide [K05258]
- Gcg (127685401): glucagon [K05259]
- Adcyap1 (127692943): pituitary adenylate cyclase-activating polypeptide [K05262]
- Vip (127674014): vasoactive intestinal peptide [K05264]
- Abcc4 (127691051): ATP-binding cassette, subfamily C (CFTR/MRP), member 4 [K05673]
- Afdn (127673587): afadin [K05702]
- Vav3 (127682783): guanine nucleotide exchange factor VAV [K05730]
- Vav2 (127685118): guanine nucleotide exchange factor VAV [K05730]
- Vav1 (127693030): guanine nucleotide exchange factor VAV [K05730]
- Tiam1 (127665515): T-lymphoma invasion and metastasis-inducing protein 1 [K05731]
- Slc9a1 (127681410): solute carrier family 9 (sodium/hydrogen exchanger), member 1 [K05742]
- Drd5 (127696691): (RefSeq) D(1B) dopamine receptor [K05840]
- Atp2b1 (127671254): P-type Ca2+ transporter type 2B [K05850; EC 7.2.2.10]
- Atp2b3 (127675313): P-type Ca2+ transporter type 2B [K05850; EC 7.2.2.10]
- Atp2b2 (127678079): P-type Ca2+ transporter type 2B [K05850; EC 7.2.2.10]
- Atp2b4 (127697361): P-type Ca2+ transporter type 2B [K05850; EC 7.2.2.10]
- Pln (127669535): phospholamban [K05852]
- Atp2a2 (127673349): P-type Ca2+ transporter type 2A [K05853; EC 7.2.2.10]
- Atp2a3 (127695463): P-type Ca2+ transporter type 2A [K05853; EC 7.2.2.10]
- Atp2a1 (127696617): P-type Ca2+ transporter type 2A [K05853; EC 7.2.2.10]
- Plce1 (127687648): phosphatidylinositol phospholipase C, epsilon [K05860; EC 3.1.4.11]
- Camk4 (127663749): calcium/calmodulin-dependent protein kinase IV [K05869; EC 2.7.11.17]
- Creb1 (127693011): cyclic AMP-responsive element-binding protein 1 [K05870]
- 127665159: patched 1 [K06225]
- Gli3 (127664946): zinc finger protein GLI3 [K06230]
- Hhip (127671715): hedgehog interacting protein [K06231]
- Ppp1cc (127672377): serine/threonine-protein phosphatase PP1 catalytic subunit [K06269; EC 3.1.3.16]
- Ppp1cb (127687567): serine/threonine-protein phosphatase PP1 catalytic subunit [K06269; EC 3.1.3.16]
- Ppp1ca (127693041): serine/threonine-protein phosphatase PP1 catalytic subunit [K06269; EC 3.1.3.16]
- Ppp1r12a (127671277): protein phosphatase 1 regulatory subunit 12A [K06270]
- Lipe (127673220): hormone-sensitive lipase [K07188; EC 3.1.1.79]
- Ppara (127667653): peroxisome proliferator-activated receptor alpha [K07294]
- Rras (127669573): (RefSeq) ras-related protein R-Ras [K07829]
- Rras2 (127697663): (RefSeq) ras-related protein R-Ras2 isoform X1 [K07830]
- Rap1b (127671189): (RefSeq) ras-related protein Rap-1b [K07836]
- Rac2 (127667509): (RefSeq) ras-related C3 botulinum toxin substrate 2 [K07860]
- Rac3 (127694194): (RefSeq) ras-related C3 botulinum toxin substrate 3 isoform X1 [K07861]
- Rapgef3 (127667384): Rap guanine nucleotide exchange factor 3 [K08014]
- Adcy1 (127696442): adenylate cyclase 1 [K08041; EC 4.6.1.1]
- Adcy2 (127666926): adenylate cyclase 2 [K08042; EC 4.6.1.1]
- Adcy3 (127687495): adenylate cyclase 3 [K08043; EC 4.6.1.1]
- Adcy4 (127691508): adenylate cyclase 4 [K08044; EC 4.6.1.1]
- Adcy5 (127665838): adenylate cyclase 5 [K08045; EC 4.6.1.1]
- Adcy6 (127667497): adenylate cyclase 6 [K08046; EC 4.6.1.1]
- Adcy7 (127671874): adenylate cyclase 7 [K08047; EC 4.6.1.1]
- Adcy8 (127668054): adenylate cyclase 8 [K08048; EC 4.6.1.1]
- Adcy9 (127694074): adenylate cyclase 9 [K08049; EC 4.6.1.1]
- Hcar1 (127672857): (RefSeq) hydroxycarboxylic acid receptor 1 [K08401]
- 127672930: hydroxycarboxylic acid receptor 2 [K08402]
- Gpr119 (127674355): (RefSeq) glucose-dependent insulinotropic receptor [K08424]
- 127669329: lutropin subunit beta [K08521]
- Cga (127679859): glycoprotein hormones alpha chain [K08522]
- Creb5 (127678636): cyclic AMP-responsive element-binding protein 5 [K09047]
- Creb3l3 (127670911): cyclic AMP-responsive element-binding protein 3 [K09048]
- Creb3l2 (127678477): cyclic AMP-responsive element-binding protein 3 [K09048]
- Creb3 (127680718): cyclic AMP-responsive element-binding protein 3 [K09048]
- Creb3l4 (127682294): cyclic AMP-responsive element-binding protein 3 [K09048]
- Creb3l1 (127685629): cyclic AMP-responsive element-binding protein 3 [K09048]
- Sucnr1 (127682341): (RefSeq) succinate receptor 1 [K10042]
- Tnni3 (127666562): troponin I, cardiac muscle [K12044]
- Npr1 (127683062): atrial natriuretic peptide receptor 1 [K12323; EC 4.6.1.2]
- Nppa (127680438): natriuretic peptide A [K12334]
- Arap3 (127663733): Arf-GAP with Rho-GAP domain, ANK repeat and PH domain-containing protein 3 [K12490]
- Myl9 (127686158): (RefSeq) myosin regulatory light polypeptide 9 [K12755]
- Pde4d (127667086): cAMP-specific phosphodiesterase 4 [K13293; EC 3.1.4.53]
- Pde4c (127668363): cAMP-specific phosphodiesterase 4 [K13293; EC 3.1.4.53]
- 127681000: cAMP-specific phosphodiesterase 4 [K13293; EC 3.1.4.53]
- Pde4a (127689352): cAMP-specific phosphodiesterase 4 [K13293; EC 3.1.4.53]
- Pde3b (127697607): cGMP-inhibited 3',5'-cyclic phosphodiesterase B [K13296; EC 3.1.4.17]
- Fxyd1 (127671194): FXYD domain-containing ion transport regulator 1 [K13360]
- Ppp1r1b (127694104): protein phosphatase 1 regulatory subunit 1B [K15494]
- Orai1 (127672878): calcium release-activated calcium channel protein 1 [K16056]
- Edn1 (127664660): endothelin-1 [K16366]
- Gli1 (127670442): zinc finger protein GLI1 [K16797]
- Rock2 (127687452): (RefSeq) rho-associated protein kinase 2 [K17388; EC 2.7.11.39]
- Sox9 (127695203): transcription factor SOX9 (SOX group E) [K18435]
- Pde10a (127673937): cAMP and cAMP-inhibited cGMP 3',5'-cyclic phosphodiesterase 10 [K18438; EC 3.1.4.17, 3.1.4.35]
- Pde3a (127679376): cGMP-inhibited 3',5'-cyclic phosphodiesterase A [K19021; EC 3.1.4.17]
- Popdc1 (127669685): blood vessel epicardial substance [K21108]
- Gpha2 (127691729): glycoprotein hormone alpha-2 [K25483]
- Gphb5 (127686744): glycoprotein hormone beta-5 [K25484]
- Popdc2 (127665523): popeye domain-containing protein 2 [K26206]
- Popdc3 (127669944): popeye domain-containing protein 3 [K26207]
